MapMan bin: Cell cycle organisation > mitosis and meiosis > meiotic recombination > DNA strand exchange
Species: Cucumis sativus L.
Database: MapMan bin assignment (PLAZA 5.0)
Identifier: 13.3.5.4
Parent bin: Cell cycle organisation > mitosis and meiosis > meiotic recombination
Child terms with annotated genes: Cell cycle organisation > mitosis and meiosis > meiotic recombination > DNA strand exchange > recombinase (DMC1) (1); Cell cycle organisation > mitosis and meiosis > meiotic recombination > DNA strand exchange > DMC1-recruitment protein (BRCA2) (1); Cell cycle organisation > mitosis and meiosis > meiotic recombination > DNA strand exchange > RAD51c-XRCC3 accessory DSB repair heterodimer (2); Cell cycle organisation > mitosis and meiosis > meiotic recombination > DNA strand exchange > RPA presynaptic filament assembly factor complex (7); Cell cycle organisation > mitosis and meiosis > meiotic recombination > DNA strand exchange > HOP2-MND1 presynaptic filament stabilization complex (2)

Cell cycle organisation > mitosis and meiosis > meiotic recombination > DNA strand exchange > recombinase (DMC1) (1):
- CsaV3_3G012860

Cell cycle organisation > mitosis and meiosis > meiotic recombination > DNA strand exchange > DMC1-recruitment protein (BRCA2) (1):
- CsaV3_3G033440

Cell cycle organisation > mitosis and meiosis > meiotic recombination > DNA strand exchange > RAD51c-XRCC3 accessory DSB repair heterodimer (2):
CsaV3_3G009800 CsaV3_2G008370

Cell cycle organisation > mitosis and meiosis > meiotic recombination > DNA strand exchange > RPA presynaptic filament assembly factor complex (7):
CsaV3_2G001260, CsaV3_3G001070, CsaV3_5G035370, CsaV3_3G046980, CsaV3_1G031640, CsaV3_3G037350, CsaV3_1G002970

Cell cycle organisation > mitosis and meiosis > meiotic recombination > DNA strand exchange > HOP2-MND1 presynaptic filament stabilization complex (2):
CsaV3_1G040040 CsaV3_5G034170
